A KEGG organism pathway
Organism: Candidatus Nitrotoga sp. AM1P (Prokaryotes > Bacteria > Betaproteobacteria > Nitrotoga)
The steps and any description are KEGG's general ones. This genome's genes are matched to them by orthology.

Reaction sequence 1
(1) 3-Phospho-D-glycerate => 3-Phosphonooxypyruvate. 3-Phospho-D-glycerate + NAD+ <=> 3-Phosphonooxypyruvate + NADH + H+ (R01513, EC 1.1.1.95). Catalysed by D-3-phosphoglycerate dehydrogenase / 2-oxoglutarate reductase: W01_07380.
(2) 3-Phosphonooxypyruvate => O-Phospho-L-serine. O-Phospho-L-serine + 2-Oxoglutarate <=> 3-Phosphonooxypyruvate + L-Glutamate (R04173, EC 2.6.1.52). Catalysed by phosphoserine aminotransferase: serC (W01_07390).
(3) O-Phospho-L-serine => L-Serine. O-Phospho-L-serine + H2O <=> L-Serine + Orthophosphate (R00582, EC 3.1.3.3). Catalysed by phosphoserine phosphatase: W01_23410.

Reaction sequence 2 (genes listed for only part of it)
(1) Glycine => L-Serine. 5,10-Methylenetetrahydrofolate + Glycine + H2O <=> Tetrahydrofolate + L-Serine (R00945, EC 2.1.2.1). Catalysed by glycine hydroxymethyltransferase: glyA1 (W01_20590).
(2) L-Serine => Hydroxypyruvate. L-Serine + Glyoxylate <=> Hydroxypyruvate + Glycine (R00588, EC 2.6.1.45). Catalysed by alanine-glyoxylate transaminase / serine-glyoxylate transaminase / serine-pyruvate transaminase: agxT (W01_13740).
(3) Hydroxypyruvate => D-Glycerate. Reaction R01388. No gene is listed for this step.
(4) D-Glycerate => 2-Phospho-D-glycerate. Reaction R08572. No gene is listed for this step.
(5) 2-Phospho-D-glycerate <=> Phosphoenolpyruvate. 2-Phospho-D-glycerate <=> Phosphoenolpyruvate + H2O (R00658, EC 4.2.1.11). Catalysed by enolase 1/2/3: eno (W01_02530).
(6) Phosphoenolpyruvate => Oxaloacetate. Orthophosphate + Oxaloacetate <=> H2O + Phosphoenolpyruvate + CO2 (R00345, EC 4.1.1.31). Catalysed by phosphoenolpyruvate carboxylase: ppc (W01_20270).
(7) Oxaloacetate => (S)-Malate. (S)-Malate + NAD+ <=> Oxaloacetate + NADH + H+ (R00342, EC 1.1.1.37). Catalysed by malate dehydrogenase: mdh (W01_07550).
(8) (S)-Malate => L-Malyl-CoA. ATP + (S)-Malate + CoA <=> ADP + Orthophosphate + L-Malyl-CoA (R01256, EC 6.2.1.9). Catalysed by malate-CoA ligase subunit beta: sucC_1 (W01_13790).
(9) L-Malyl-CoA => Glyoxylate. L-Malyl-CoA <=> Acetyl-CoA + Glyoxylate (R00473, EC 4.1.3.24). Catalysed by malyl-CoA/(S)-citramalyl-CoA lyase: W01_13780.
(10) Glyoxylate => Glycine. Reaction R00588 (agxT), as in step 2 of reaction sequence 2.

Reaction sequence 3 (genes listed for only part of it)
(1) Formaldehyde => Glycerone. Reaction R01440. No gene is listed for this step.
(2) Glycerone => Glycerone phosphate. Reaction R01011. No gene is listed for this step.
(3) Glycerone phosphate <=> D-Fructose 1,6-bisphosphate. D-Fructose 1,6-bisphosphate <=> Glycerone phosphate + D-Glyceraldehyde 3-phosphate (R01068, EC 4.1.2.13). Catalysed by fructose-bisphosphate aldolase, class I: W01_20120; fructose-bisphosphate aldolase, class II: fda (W01_17640).
(4) D-Fructose 1,6-bisphosphate => D-Fructose 6-phosphate. D-Fructose 1,6-bisphosphate + H2O <=> D-Fructose 6-phosphate + Orthophosphate (R00762, EC 3.1.3.11). Catalysed by fructose-1,6-bisphosphatase I: fbp_1 (W01_12540).

Further reactions
  Acetate <=> Acetyl phosphate. ATP + Acetate <=> ADP + Acetyl phosphate (R00315, EC 2.7.2.1). Catalysed by acetate kinase: ackA (W01_04920).
  Acetate <=> Acetyl-CoA. ATP + Acetate + CoA <=> AMP + Diphosphate + Acetyl-CoA (R00235, EC 6.2.1.1). Catalysed by acetyl-CoA synthetase: acsA (W01_00220).
  (2R)-3-Sulfolactate => 3-Sulfopyruvate. (2R)-3-Sulfolactate + NAD+ <=> 3-Sulfopyruvate + NADH + H+ (R07136, EC 1.1.1.37). Catalysed by malate dehydrogenase: mdh.
  D-Fructose 6-phosphate => D-Fructose 1,6-bisphosphate. ATP + D-Fructose 6-phosphate <=> ADP + D-Fructose 1,6-bisphosphate (R00756, EC 2.7.1.11). Catalysed by ATP-dependent phosphofructokinase / diphosphate-dependent phosphofructokinase: pfp (W01_14700).
  L-Serine => 5,10-Methylenetetrahydromethanopterin. L-Serine + 5,6,7,8-Tetrahydromethanopterin <=> 5,10-Methylenetetrahydromethanopterin + Glycine + H2O (R09099, EC 2.1.2.1). Catalysed by glycine hydroxymethyltransferase: glyA1.
  2-Phospho-D-glycerate <=> 3-Phospho-D-glycerate (R01518, EC 5.4.2.12). Catalysed by 2,3-bisphosphoglycerate-independent phosphoglycerate mutase: gpmI (W01_12380).
  Pyruvate => Phosphoenolpyruvate. ATP + Pyruvate + H2O <=> AMP + Phosphoenolpyruvate + Orthophosphate (R00199, EC 2.7.9.2). Catalysed by pyruvate, water dikinase: ppsA (W01_06890).
  S-(Hydroxymethyl)glutathione => S-Formylglutathione. S-(Hydroxymethyl)glutathione + NAD+ <=> S-Formylglutathione + NADH + H+ (R06983, EC 1.1.1.284). Catalysed by S-(hydroxymethyl)glutathione dehydrogenase / alcohol dehydrogenase: W01_04540.
  S-Formylglutathione => Formate. S-Formylglutathione + H2O <=> Formate + Glutathione (R00527, EC 3.1.2.12). Catalysed by S-formylglutathione hydrolase: W01_04550.

Compounds on the reference map, across all species
CO2; Pyruvate; Acetyl-CoA; Acetate; Oxaloacetate; Glycine; Glyoxylate; Formate; L-Serine; Formaldehyde; Phosphoenolpyruvate; L-Tyrosine; D-Fructose 6-phosphate; Tetrahydrofolate; Glycerone phosphate; D-Glyceraldehyde 3-phosphate; Methanol; 5,10-Methylenetetrahydrofolate; (S)-Malate; Hydroxypyruvate; Glycerone; 3-Phospho-D-glycerate; D-Ribulose 5-phosphate; Methylamine; Acetyl phosphate; D-Xylulose 5-phosphate; CO; D-Glycerate; 2-Oxoadipate; D-Fructose 1,6-bisphosphate; Tyramine; Dimethylamine; Trimethylamine; Sulfoacetaldehyde; 2-Phospho-D-glycerate; Methanofuran; Coenzyme F420; Formylmethanofuran; O-Phospho-L-serine; S-Formylglutathione; N-Methyl-L-glutamate; Reduced coenzyme F420; Trimethylamine N-oxide; 5,6,7,8-Tetrahydromethanopterin; 5-Formyl-5,6,7,8-tetrahydromethanopterin; Methane; 3-Phosphonooxypyruvate; Coenzyme M; 2-(Methylthio)ethanesulfonate; 5,10-Methenyltetrahydromethanopterin; L-Malyl-CoA; 5,10-Methylenetetrahydromethanopterin; 5-Methyl-5,6,7,8-tetrahydromethanopterin; Coenzyme B; 5-Amino-6-(1-D-ribitylamino)uracil; Coenzyme M 7-mercaptoheptanoylthreonine-phosphate heterodisulfide; 3-Sulfopyruvate; D-arabino-Hex-3-ulose 6-phosphate; (2R)-O-Phospho-3-sulfolactate; (2R)-3-Sulfolactate; S-(Hydroxymethyl)glutathione; (R)-(Homo)2-citrate; 2-Oxopimelate; 2-Oxosuberate; 7-Oxoheptanoic acid; 7-Mercaptoheptanoic acid; 7-Mercaptoheptanoylthreonine; (-)-threo-Iso(homo)2-citrate; (R)-(Homo)3-citrate; (-)-threo-Iso(homo)3-citrate; 5-Methyl-H4SPT; Tetrahydrosarcinapterin; Coenzyme F420-3; Coenzyme F420-1; Coenzyme F420-0; 7,8-Didemethyl-8-hydroxy-5-deazariboflavin; (2S)-Lactyl-2-diphospho-5'-guanosine; (2S)-2-Phospholactate; cis-(Homo)2-aconitate; cis-(Homo)3-aconitate; gamma-Glutamyltyramine; (5-Formylfuran-3-yl)methyl phosphate; [5-(Aminomethyl)furan-3-yl]methyl phosphate; [5-(Aminomethyl)furan-3-yl]methyl diphosphate; (4-{4-[2-(gamma-L-Glutamylamino)ethyl]phenoxymethyl}furan-2-yl)methanamine; 5-Amino-5-(4-hydroxybenzyl)-6-(D-ribitylimino)-5,6-dihydrouracil; Dehydro coenzyme F420-0; Enolpyruvoyl-2-diphospho-5'-guanosine

Name of this pathway: Methane metabolism - Candidatus Nitrotoga sp. AM1P
KEGG pathway nim00680
Class: Metabolism > Energy metabolism

Methane is metabolized principally by methanotrophs and methanogens in the global carbon cycle. Methanotrophs consume methane as the only source of carbon, while methanogens produce methane as a metabolic byproduct. Methylotrophs, which are microorganisms that can obtain energy for growth by oxidizing one-carbon compounds, such as methanol and methane, are situated between methanotrophs and methanogens. Methanogens can obtain energy for growth by converting a limited number of substrates to methane under anaerobic conditions. Three types of methanogenic pathways are known: CO2 to methane, methanol to methane, and acetate to methane. Methanogens use 2-mercaptoethanesulfonate (CoM; coenzyme M) as the terminal methyl carrier in methanogenesis and have four enzymes for CoM biosynthesis. Coenzyme B-Coenzyme M heterodisulfide reductase (Hdr), requiring for the final reaction steps of methanogenic pathway, is divided into two types: cytoplasmic HdrABC in most methanogens and membrane-bound HdrED in Methanosarcina species. In methanotrophs and methyltrophs methane is oxidized to form formaldehyde, which is at the diverging point for further oxidation to CO2 for energy source and assimilation for biosynthesis. There are three pathways that convert formaldehyde to C2 or C3 compounds: serine pathway, ribulose monophosphate pathway, and xylulose monophosphate pathway. The first two pathways are found in prokaryotes and the third is found in yeast. As a special case of methylotrophs, various amines can be used as carbon sources in trimethylamine metabolism.

Modules complete in this genome
  Serine biosynthesis, glycerate-3P => serine (M00020)

Related pathways
  Glycolysis / Gluconeogenesis; Pentose phosphate pathway; Glycine, serine and threonine metabolism; Lysine biosynthesis; Glyoxylate and dicarboxylate metabolism; Other carbon fixation pathways; Riboflavin metabolism; Folate biosynthesis; Nitrogen metabolism; Sulfur metabolism
